A KEGG organism pathway
Organism: Micromonospora tulbaghiae (Prokaryotes > Bacteria > Actinomycetota > Micromonospora)
Derived from the reference map by orthology, which does not show that the pathway is active here.

Reaction sequence 1:
1. L-Glutamyl-tRNA(Glu) => (S)-4-Amino-5-oxopentanoate. L-Glutamyl-tRNA(Glu) + NADPH + H+ <=> (S)-4-Amino-5-oxopentanoate + tRNA(Glu) + NADP+ (R04109, EC 1.2.1.70). Catalysed by glutamyl-tRNA reductase: CSH63_29125.
2. (S)-4-Amino-5-oxopentanoate => 5-Aminolevulinate. 5-Aminolevulinate <=> (S)-4-Amino-5-oxopentanoate (R02272, EC 5.4.3.8). Catalysed by glutamate-1-semialdehyde 2,1-aminomutase: CSH63_05645, hemL (CSH63_23585).
3. 5-Aminolevulinate => Porphobilinogen. 2 5-Aminolevulinate <=> Porphobilinogen + 2 H2O (R00036, EC 4.2.1.24). Catalysed by porphobilinogen synthase: CSH63_29140.
4. Porphobilinogen => Hydroxymethylbilane. 4 Porphobilinogen + H2O <=> Hydroxymethylbilane + 4 Ammonia (R00084, EC 2.5.1.61). Catalysed by hydroxymethylbilane synthase: CSH63_29130.
5. Hydroxymethylbilane => Uroporphyrinogen III. Hydroxymethylbilane <=> Uroporphyrinogen III + H2O (R03165, EC 4.2.1.75). Catalysed by uroporphyrinogen-III synthase: CSH63_30130; uroporphyrinogen III methyltransferase / synthase: CSH63_29135.
6. Uroporphyrinogen III => Coproporphyrinogen III. Uroporphyrinogen III <=> Coproporphyrinogen III + 4 CO2 (R03197, EC 4.1.1.37). Catalysed by uroporphyrinogen decarboxylase: CSH63_16145.
7. Coproporphyrinogen III => Coproporphyrin III. Coproporphyrinogen III + 3 Oxygen <=> Coproporphyrin III + 3 Hydrogen peroxide (R04178, EC 1.3.3.15). Catalysed by protoporphyrinogen/coproporphyrinogen III oxidase: hemG (CSH63_16140).
8. Coproporphyrin III => Fe-coproporphyrin III. Fe-coproporphyrin III + 2 H+ <=> Coproporphyrin III + Fe2+ (R11329, EC 4.99.1.9). Catalysed by protoporphyrin/coproporphyrin ferrochelatase: CSH63_03440.
9. Fe-coproporphyrin III => Heme. Fe-coproporphyrin III + 2 Hydrogen peroxide <=> Heme + 2 CO2 + 4 H2O (R11522, EC 1.3.98.5). Catalysed by hydrogen peroxide-dependent heme synthase: CSH63_16135.

Reaction sequence 2:
1. L-Glutamyl-tRNA(Glu) => (S)-4-Amino-5-oxopentanoate. Reaction R04109 (CSH63_29125), as in step 1 of reaction sequence 1.
2. (S)-4-Amino-5-oxopentanoate => 5-Aminolevulinate. Reaction R02272 (CSH63_05645, hemL), as in step 2 of reaction sequence 1.
3. 5-Aminolevulinate => Porphobilinogen. Reaction R00036 (CSH63_29140), as in step 3 of reaction sequence 1.
4. Porphobilinogen => Hydroxymethylbilane. Reaction R00084 (CSH63_29130), as in step 4 of reaction sequence 1.
5. Hydroxymethylbilane => Uroporphyrinogen III. Reaction R03165 (CSH63_30130, CSH63_29135), as in step 5 of reaction sequence 1.
6. Uroporphyrinogen III => Precorrin 2. 2 S-Adenosyl-L-methionine + Uroporphyrinogen III <=> 2 S-Adenosyl-L-homocysteine + Precorrin 2 (R03194, EC 2.1.1.107). Catalysed by uroporphyrin-III C-methyltransferase / precorrin-2 dehydrogenase / sirohydrochlorin ferrochelatase: cobA (CSH63_33290); uroporphyrin-III C-methyltransferase: cobA (CSH63_04840); uroporphyrinogen III methyltransferase / synthase: CSH63_29135.
7. Precorrin 2 => Sirohydrochlorin. Precorrin 2 + NAD+ <=> Sirohydrochlorin + NADH + H+ (R03947, EC 1.3.1.76). Catalysed by uroporphyrin-III C-methyltransferase / precorrin-2 dehydrogenase / sirohydrochlorin ferrochelatase: cobA.
8. Sirohydrochlorin => Siroheme. Siroheme + 2 H+ <=> Fe2+ + Sirohydrochlorin (R02864, EC 4.99.1.4). Catalysed by uroporphyrin-III C-methyltransferase / precorrin-2 dehydrogenase / sirohydrochlorin ferrochelatase: cobA.

Reaction sequence 3:
1. Uroporphyrinogen III => Precorrin 2. Reaction R03194 (cobA, CSH63_29135), as in step 6 of reaction sequence 2.
2. Precorrin 2 => Precorrin 3A. S-Adenosyl-L-methionine + Precorrin 2 <=> S-Adenosyl-L-homocysteine + Precorrin 3A + H+ (R03948, EC 2.1.1.130). Catalysed by precorrin-2 C20-methyltransferase / precorrin-3B C17-methyltransferase: CSH63_04870.
3. Precorrin 3A => Precorrin 3B. Precorrin 3A + Oxygen + NADH + H+ <=> Precorrin 3B + NAD+ + H2O (R05217, EC 1.14.13.83). Catalysed by precorrin-3B synthase: CSH63_04880.
4. Precorrin 3B => Precorrin 4. S-Adenosyl-L-methionine + Precorrin 3B <=> S-Adenosyl-L-homocysteine + Precorrin 4 (R05180, EC 2.1.1.131). Catalysed by precorrin-2 C20-methyltransferase / precorrin-3B C17-methyltransferase: CSH63_04870.
5. Precorrin 4 => Precorrin 5. S-Adenosyl-L-methionine + Precorrin 4 <=> S-Adenosyl-L-homocysteine + Precorrin 5 (R05181, EC 2.1.1.133). Catalysed by precorrin-4/cobalt-precorrin-4 C11-methyltransferase: CSH63_04865.
6. Precorrin 5 => Precorrin 6X. Precorrin 6X + Acetate + S-Adenosyl-L-homocysteine <=> Precorrin 5 + S-Adenosyl-L-methionine + H2O (R05219, EC 2.1.1.152). Catalysed by precorrin-6A synthase: CSH63_04895.
7. Precorrin 6X => Precorrin 6Y. Precorrin 6Y + NADP+ <=> Precorrin 6X + NADPH + H+ (R05150, EC 1.3.1.54). Catalysed by precorrin-6A/cobalt-precorrin-6A reductase: CSH63_04825.
8. Precorrin 6Y => Precorrin 8X. 2 S-Adenosyl-L-methionine + Precorrin 6Y <=> 2 S-Adenosyl-L-homocysteine + Precorrin 8X + CO2 (R05149, EC 2.1.1.132). Catalysed by precorrin-6B C5,15-methyltransferase / cobalt-precorrin-6B C5,C15-methyltransferase: CSH63_04860.
9. Precorrin 8X <=> Hydrogenobyrinate (R05177, EC 5.4.99.61). Catalysed by precorrin-8X/cobalt-precorrin-8 methylmutase: CSH63_04875.
10. Hydrogenobyrinate => Hydrogenobyrinate a,c diamide. Hydrogenobyrinate + 2 L-Glutamine + 2 ATP + 2 H2O <=> Hydrogenobyrinate a,c diamide + 2 Orthophosphate + 2 L-Glutamate + 2 ADP (R05224, EC 6.3.5.9). Catalysed by cobyrinic acid a,c-diamide synthase: CSH63_04845, CSH63_33260.
11. Hydrogenobyrinate a,c diamide => Cob(II)yrinate a,c diamide. Hydrogenobyrinate a,c diamide + Cobalt ion + ATP + H2O <=> Cob(II)yrinate a,c diamide + Orthophosphate + ADP + H+ (R05227, EC 6.6.1.2). Catalysed by cobaltochelatase CobN: CSH63_04890.

Reaction sequence 4 (genes listed for only part of it):
1. L-Glutamate => L-Glutamyl-tRNA(Glu). tRNA(Glu) + L-Glutamate + ATP <=> L-Glutamyl-tRNA(Glu) + Diphosphate + AMP (R05578, EC 6.1.1.17). Catalysed by glutamyl-tRNA synthetase: CSH63_00990, CSH63_24000.
2. L-Glutamyl-tRNA(Glu) => (S)-4-Amino-5-oxopentanoate. Reaction R04109 (CSH63_29125), as in step 1 of reaction sequence 1.
3. (S)-4-Amino-5-oxopentanoate => 5-Aminolevulinate. Reaction R02272 (CSH63_05645, hemL), as in step 2 of reaction sequence 1.
4. 5-Aminolevulinate => Porphobilinogen. Reaction R00036 (CSH63_29140), as in step 3 of reaction sequence 1.
5. Porphobilinogen => Hydroxymethylbilane. Reaction R00084 (CSH63_29130), as in step 4 of reaction sequence 1.
6. Hydroxymethylbilane => Uroporphyrinogen III. Reaction R03165 (CSH63_30130, CSH63_29135), as in step 5 of reaction sequence 1.
7. Uroporphyrinogen III => Coproporphyrinogen III. Reaction R03197 (CSH63_16145), as in step 6 of reaction sequence 1.
8. Coproporphyrinogen III => Protoporphyrinogen IX. Reaction R03220 or R06895. No gene is listed for this step.
9. Protoporphyrinogen IX => Protoporphyrin. Protoporphyrinogen IX + 3 Oxygen <=> Protoporphyrin + 3 Hydrogen peroxide (R03222, EC 1.3.3.4). Catalysed by protoporphyrinogen/coproporphyrinogen III oxidase: hemG.
10. Protoporphyrin => Heme. Protoporphyrin + Fe2+ <=> Heme + 2 H+ (R00310, EC 4.98.1.1). Catalysed by protoporphyrin/coproporphyrin ferrochelatase: CSH63_03440.

Reaction sequence 5 (genes listed for only part of it):
1. Cob(II)yrinate a,c diamide => Adenosyl cobyrinate a,c diamide. 2 ATP + 2 Cob(II)yrinate a,c diamide + [Reduced NADPH---hemoprotein reductase] <=> 2 Triphosphate + 2 Adenosyl cobyrinate a,c diamide + [Oxidized NADPH---hemoprotein reductase] (R12184, EC 2.5.1.17). Catalysed by cob(I)alamin adenosyltransferase: CSH63_32040; cob(I)alamin adenosyltransferase: cobO (CSH63_04850).
2. Adenosyl cobyrinate a,c diamide => Adenosyl cobyrinate hexaamide. Adenosyl cobyrinate a,c diamide + 4 L-Glutamine + 4 ATP + 4 H2O <=> Adenosyl cobyrinate hexaamide + 4 L-Glutamate + 4 Orthophosphate + 4 ADP (R05225, EC 6.3.5.10). Catalysed by adenosylcobyric acid synthase: CSH63_33220.
3. Adenosyl cobyrinate hexaamide => Adenosyl cobinamide. ATP + Adenosyl cobyrinate hexaamide + (R)-1-Aminopropan-2-ol <=> ADP + Orthophosphate + Adenosyl cobinamide (R07302, EC 6.3.1.10). Catalysed by adenosylcobinamide-phosphate synthase: CSH63_33215.
4. Adenosyl cobinamide => Adenosyl cobinamide phosphate. Reaction R05221 or R06558. No gene is listed for this step.
* Alternative to steps 3-4: Adenosyl cobyrinate hexaamide => Adenosyl cobinamide phosphate. Adenosyl cobyrinate hexaamide + D-1-Aminopropan-2-ol O-phosphate + ATP <=> Adenosyl cobinamide phosphate + ADP + Orthophosphate (R06529, EC 6.3.1.10). Catalysed by adenosylcobinamide-phosphate synthase: CSH63_33215.
5. Adenosyl cobinamide phosphate => Adenosine-GDP-cobinamide. Reaction R05222. No gene is listed for this step.
6. New starting compound: Dimethylbenzimidazole => N1-(5-Phospho-alpha-D-ribosyl)-5,6-dimethylbenzimidazole. Nicotinate D-ribonucleotide + Dimethylbenzimidazole <=> Nicotinate + N1-(5-Phospho-alpha-D-ribosyl)-5,6-dimethylbenzimidazole + H+ (R04148, EC 2.4.2.21). Catalysed by nicotinate-nucleotide--dimethylbenzimidazole phosphoribosyltransferase: CSH63_01715, cobT (CSH63_33285).
7. N1-(5-Phospho-alpha-D-ribosyl)-5,6-dimethylbenzimidazole => alpha-Ribazole. N1-(5-Phospho-alpha-D-ribosyl)-5,6-dimethylbenzimidazole + H2O <=> alpha-Ribazole + Orthophosphate (R04594, EC 3.1.3.73). Catalysed by ribonuclease H / adenosylcobalamin/alpha-ribazole phosphatase: CSH63_01305.
8. Adenosine-GDP-cobinamide + alpha-Ribazole => Cobamide coenzyme. Cobamide coenzyme + GMP <=> Adenosine-GDP-cobinamide + alpha-Ribazole (R05223, EC 2.7.8.26). Catalysed by adenosylcobinamide-GDP ribazoletransferase: cobS (CSH63_01710).

Further reactions:
* Cobalt-sirohydrochlorin => Cobalt-factor III. Cobalt-sirohydrochlorin + S-Adenosyl-L-methionine <=> Cobalt-factor III + S-Adenosyl-L-homocysteine (R05808, EC 2.1.1.151). Catalysed by precorrin-2 C20-methyltransferase / precorrin-3B C17-methyltransferase: CSH63_04870.
* Cobalt-precorrin 4 => Cobalt-precorrin 5A. Cobalt-precorrin 4 + S-Adenosyl-L-methionine <=> Cobalt-precorrin 5A + S-Adenosyl-L-homocysteine (R05810, EC 2.1.1.271). Catalysed by precorrin-4/cobalt-precorrin-4 C11-methyltransferase: CSH63_04865.
* Cobalt-precorrin 6 => Cobalt-dihydro-precorrin 6. Cobalt-precorrin 6 + NADH + H+ <=> Cobalt-dihydro-precorrin 6 + NAD+ (R05812, EC 1.3.1.106). Catalysed by precorrin-6A/cobalt-precorrin-6A reductase: CSH63_04825.
* Cobalt-dihydro-precorrin 6 => Cobalt-precorrin 7. Cobalt-dihydro-precorrin 6 + S-Adenosyl-L-methionine <=> Cobalt-precorrin 7 + S-Adenosyl-L-homocysteine + CO2 (R07774, EC 2.1.1.196). Catalysed by precorrin-6B C5,15-methyltransferase / cobalt-precorrin-6B C5,C15-methyltransferase: CSH63_04860.
* Cobalt-precorrin 7 => Cobalt-precorrin 8. Cobalt-precorrin 7 + S-Adenosyl-L-methionine <=> Cobalt-precorrin 8 + S-Adenosyl-L-homocysteine (R07775, EC 2.1.1.289). Catalysed by precorrin-6B C5,15-methyltransferase / cobalt-precorrin-6B C5,C15-methyltransferase: CSH63_04860.
* Cobalt-precorrin 8 <=> Cobyrinate (R05814, EC 5.4.99.60). Catalysed by precorrin-8X/cobalt-precorrin-8 methylmutase: CSH63_04875.
* Cobyrinate => Cob(II)yrinate a,c diamide. Cobyrinate + 2 L-Glutamine + 2 ATP + 2 H2O <=> Cob(II)yrinate a,c diamide + 2 L-Glutamate + 2 ADP + 2 Orthophosphate (R05815, EC 6.3.5.11). Catalysed by cobyrinic acid a,c-diamide synthase: CSH63_04845, CSH63_33260.
* Cob(I)yrinate a,c diamide => Adenosyl cobyrinate a,c diamide. Cob(I)yrinate a,c diamide + ATP <=> Adenosyl cobyrinate a,c diamide + Triphosphate (R05220, EC 2.5.1.17). Catalysed by cob(I)alamin adenosyltransferase: CSH63_32040; cob(I)alamin adenosyltransferase: cobO.
* Uroporphyrinogen I => Coproporphyrinogen I. Uroporphyrinogen I <=> Coproporphyrinogen I + 4 CO2 (R04972, EC 4.1.1.37). Catalysed by uroporphyrinogen decarboxylase: CSH63_16145.
* Protoporphyrin => Magnesium protoporphyrin. ATP + Protoporphyrin + Magnesium cation + H2O <=> ADP + Orthophosphate + Magnesium protoporphyrin + 2 H+ (R03877, EC 6.6.1.1). Catalysed by magnesium chelatase subunit D: CSH63_04855; magnesium chelatase subunit I: CSH63_19300.
* Biliverdin => Bilirubin. Bilirubin + Oxidised coenzyme F420-(gamma-Glu)n <=> Biliverdin + Reduced coenzyme F420-(gamma-Glu)n (R12481, EC 1.3.98.-). Catalysed by F420H(2)-dependent biliverdin reductase: CSH63_22490, CSH63_32825.
* Heme => Heme O. Heme + H2O + trans,trans-Farnesyl diphosphate <=> Heme O + Diphosphate (R07411, EC 2.5.1.141). Catalysed by heme o synthase: CSH63_03025.
* Heme O => Heme A. Heme O + H2O + 2 Acceptor <=> Heme A + 2 Reduced acceptor (R07412, EC 1.17.99.9). Catalysed by heme a synthase: CSH63_03045.
* Adenosyl cobinamide => Adenosyl cobyrinate hexaamide. Adenosyl cobyrinate hexaamide + (R)-1-Aminopropan-2-ol <=> Adenosyl cobinamide + H2O (R05226, EC 3.5.1.90). Catalysed by adenosylcobinamide hydrolase: CSH63_27810.
* Cob(I)alamin => Cobamide coenzyme. ATP + Cob(I)alamin <=> Triphosphate + Cobamide coenzyme (R01492, EC 2.5.1.17). Catalysed by cob(I)alamin adenosyltransferase: CSH63_32040; cob(I)alamin adenosyltransferase: cobO.
* Cobinamide => Adenosyl cobinamide. ATP + Cobinamide <=> Triphosphate + Adenosyl cobinamide (R07268, EC 2.5.1.17). Catalysed by cob(I)alamin adenosyltransferase: CSH63_32040; cob(I)alamin adenosyltransferase: cobO.

Compounds on the reference map, across all species:
L-Glutamate; Heme; Glycine; L-Threonine; Cobamide coenzyme; 5-Aminolevulinate; Bilirubin; Biliverdin; Cytochrome c; Cob(II)alamin; Siroheme; Cob(I)alamin; Porphobilinogen; Aquacob(III)alamin; Hydroxymethylbilane; Uroporphyrinogen III; Protoporphyrinogen IX; Hemoglobin; Chlorophyllide; Protoporphyrin; Precorrin 2; Uroporphyrin III; 4,5-Dioxopentanoate; Cyanocobalamin; Protochlorophyllide; L-Glutamyl-tRNA(Glu); Transferrin[Fe(II)]2; Dimethylbenzimidazole; Transferrin[Fe(III)]2; (R)-1-Aminopropan-2-ol; Coproporphyrinogen III; Aminoimidazole ribotide; Magnesium protoporphyrin; (S)-4-Amino-5-oxopentanoate; D-1-Aminopropan-2-ol O-phosphate; Magnesium protoporphyrin monomethyl ester; N1-(5-Phospho-alpha-D-ribosyl)-5,6-dimethylbenzimidazole; Chlorophyll a; Chlorophyll b; Uroporphyrinogen I; Uroporphyrin I; Coproporphyrinogen I; Coproporphyrin I; Coproporphyrin III; Precorrin 3A; Cobyrinate; Cobinamide; alpha-Ribazole; Coenzyme F430; Sirohydrochlorin; Apoferritin; Apotransferrin; Oxyhemoglobin; Myoglobin; Cytochrome a; Catalase; Peroxidase; (3Z)-Phycocyanobilin; Bilirubin beta-diglucuronide; L-Urobilinogen; I-Urobilinogen; D-Urobilinogen; L-Urobilin; Urobilin; D-Urobilin; Pheophytin a; Bacteriopheophytin; (3Z)-Phycoerythrobilin; (3Z)-Phytochromobilin; Precorrin 6Y; Precorrin 6X; Hydrogenobyrinate; Precorrin 3B; Precorrin 4; Precorrin 8X; Precorrin 5; Hydrogenobyrinate a,c diamide; Cob(II)yrinate a,c diamide; Cob(I)yrinate a,c diamide; Adenosyl cobyrinate a,c diamide; Adenosyl cobyrinate hexaamide; Adenosyl cobinamide; Adenosyl cobinamide phosphate; Adenosine-GDP-cobinamide; Bacteriochlorophyll a; Bacteriochlorophyll b; Cobalt-sirohydrochlorin; Cobalt-precorrin 4; Cobalt-precorrin 6; Cobalt-dihydro-precorrin 6; Cobalt-precorrin 8; 15,16-Dihydrobiliverdin; 13(1)-Hydroxy-magnesium-protoporphyrin IX 13-monomethyl ester; 13(1)-Oxo-magnesium-protoporphyrin IX 13-monomethyl ester; Divinylprotochlorophyllide; Divinyl chlorophyllide a; Divinylchlorophyll a; Zn-Bacteriochlorophyll a; L-Threonine O-3-phosphate; Fe2+; Fe3+; Heme A; Heme O; Cobalt-precorrin 5A; Cobalt-precorrin 5B; Cobalt-precorrin 7; 7(1)-Hydroxychlorophyllide a; Chlorophyllide b; Cobalt-factor III; Pheophorbide a; Red chlorophyll catabolite; Pyropheophorbide a; Primary fluorescent chlorophyll catabolite; 7(1)-Hydroxychlorophyll a; 3-Vinylbacteriochlorophyllide a; 3-Hydroxyethylbacteriochlorophyllide a; 3-Hydroxyethylchlorophyllide a; Bacteriochlorophyllide a; Bacteriochlorophyllide b; 8-Ethyl-12-methyl-3-vinylbacteriochlorophyllide d; Bacteriochlorophyllide d; Bacteriochlorophyllide c; Bacteriochlorophyll d; Bacteriochlorophyll c; Ferritin; 5-Oxo-delta-bilirubin; Geranylgeranyl bacteriochlorophyllide a; Fe-coproporphyrin III; 8,12-Diethyl-3-vinylbacteriochlorophyllide d; 12-Ethyl-8-propyl-3-vinylbacteriochlorophyllide d; 12-Ethyl-8-isobutyl-3-vinylbacteriochlorophyllide d; 8-Ethyl-12-methylbacteriochlorophyllide d; 8,12-Diethylbacteriochlorophyllide d; 12-Ethyl-8-propylbacteriochlorophyllide d; 12-Ethyl-8-isobutylbacteriochlorophyllide d; Geranylgeranyl bacteriochlorophyllide b; Nickel-sirohydrochlorin; Nickel-sirohydrochlorin a,c-diamide; 15,17(3)-Seco-F430-17(3)-acid; Bacteriochlorophyllide e; Biliverdin-IX-delta; Biliverdin-IX-beta; 5-Hydroxybenzimidazole; 12,18-Didecarboxysiroheme; Dihydro-heme d1; Heme d1; 5-Methoxybenzimidazole; 5-Methoxy-6-methylbenzimidazole

This pathway is Porphyrin metabolism - Micromonospora tulbaghiae.
KEGG pathway mtua00860
Class: Metabolism > Metabolism of cofactors and vitamins

Porphyrins are a group of chemical compounds with the backbone ring structure consisting of four linked pyrrole units. Metal complexes of porphyrins, as well as those of corrinoids with the one-carbon shorter ring structure, play important biological roles. They include iron-containing heme, magnesium-containing chlorophyll, nickel-containing coenzyme F430 and cobalt-containing cobamide (such as vitamin B12 coenzyme) as shown in this map.

Modules complete in this genome:
* Siroheme biosynthesis, glutamyl-tRNA => siroheme (M00846)
* Heme biosynthesis, bacteria, glutamyl-tRNA => coproporphyrin III => heme (M00926)

Related pathways:
* Purine metabolism; Alanine, aspartate and glutamate metabolism; Glycine, serine and threonine metabolism; Riboflavin metabolism
